Organism: Caryophanon tenue. Proteins placed by automatic annotation (unreviewed entries).

Sub-pathway: S-adenosyl-L-methionine from L-methionine
Step 1 of 1: methionine adenosyltransferase (EC 2.5.1.6). Genes: metK (A6M13_00075, A0A1C0YM72)
  L-methionine + ATP + H2O = S-adenosyl-L-methionine + phosphate + diphosphate [RHEA:21080]

Pathway: S-adenosyl-L-methionine biosynthesis (amino-acid biosynthesis) in Caryophanon tenue.
